Organism: Pyrenophora teres f. teres 0-1. Proteins placed by automatic annotation (unreviewed entries).

Sub-pathway: L-ornithine and urea from L-arginine
Step 1 of 1: arginase (EC 3.5.3.1). Genes: PTT_14684 (E3RYP3)
  L-arginine + H2O = urea + L-ornithine [RHEA:20569]

Pathway: urea cycle (nitrogen metabolism) in Pyrenophora teres f. teres 0-1.
